MapMan bin: RNA biosynthesis > RNA polymerase II-dependent transcription > transcription co-activation > TFIId complex > component TAF8
Species: Acer truncatum
Database: MapMan bin assignment (PLAZA 5.0)
Identifier: 15.3.4.2.6
Parent bin: RNA biosynthesis > RNA polymerase II-dependent transcription > transcription co-activation > TFIId complex

Genes assigned to this bin (2):
- Atru.chr8.1818
- Atru.chr8.478
